Gut microbiome atlas model msp_0753: Cyanoamino acid metabolism
Organism: unclassified Muribaculaceae (metagenomic species pangenome msp_0753)
5 reactions.
The model file names no subsystems; reactions are grouped by the subsystem or pathway that their identifiers have in BiGG, VMH, KEGG or MetaCyc, so a group may be only a fragment of its pathway.

1. gamma-Amino-gamma-cyanobutanoate aminohydrolase, EC 3.5.5.1
   NH3 + L-Glutamate → 2 H2O + H+ + 4-Amino-4-cyanobutanoic acid  (cytosol)

2. amygdalin beta-glucosidase, EC 3.2.1.117
   H2O + (R)-Amygdalin → D-Glucose + (R)-Prunasin  (cytosol)

3. (R)-Prunasin beta-D-glucohydrolase, EC 3.2.1.118
   H2O + (R)-Prunasin → D-Glucose + Mandelonitrile  (cytosol)

4. alpha-Aminopropiononitrile aminohydrolase, EC 3.5.5.1
   NH3 + Alanine → 2 H2O + H+ + alpha-Aminopropiononitrile  (cytosol)

5. nitrilase, EC 3.5.5.1
   NH3 + L-Alanine → 2 H2O + H+ + alpha-Aminopropiononitrile  (cytosol)